Lipoprotein biosynthesis (N-acyl transfer) in Cellulomonas gelida

Class: Protein modification. Proteins placed by automatic annotation (unreviewed entries).

Member: apolipoprotein N-acyltransferase (EC 2.3.1.269). Genes: lnt (CGE01nite_00930, A0A4Y3KFU8)
  N-terminal S-1,2-diacyl-sn-glyceryl-L-cysteinyl-[lipoprotein] + a glycerophospholipid = N-acyl-S-1,2-diacyl-sn-glyceryl-L-cysteinyl-[lipoprotein] + a 2-acyl-sn-glycero-3-phospholipid + H(+) [RHEA:48228]
